Organism: Secale cereale
Source: MapMan bin assignment (PLAZA 5.0)

Genes assigned to this bin (2):
- GWHGASIY032577
- GWHGASIY025759

MapMan bin: Protein translocation > mitochondrion > inner mitochondrion membrane TIM translocation system > component B14-7
Identifier: 23.2.3.8
Parent bin: Protein translocation > mitochondrion > inner mitochondrion membrane TIM translocation system
